L-phenylalanine degradation in Dracunculus medinensis

Class: Amino-acid degradation. Proteins placed by automatic annotation (unreviewed entries).

Sub-pathway: acetoacetate and fumarate from L-phenylalanine
Step 2 of 6: tyrosine transaminase (EC 2.6.1.5); aromatic-amino-acid transaminase (EC 2.6.1.57). Genes: DME_LOCUS7012 (A0A3P7T3P5)
  L-tyrosine + 2-oxoglutarate = 3-(4-hydroxyphenyl)pyruvate + L-glutamate [RHEA:15093]
Step 5 of 6: maleylacetoacetate isomerase (EC 5.2.1.2). Genes: DME_LOCUS3816 (A0A0N4UQM7)
  4-maleylacetoacetate = 4-fumarylacetoacetate [RHEA:14817]
Step 6 of 6: fumarylacetoacetase (EC 3.7.1.2). Genes: DME_LOCUS543 (A0A0N4UCD3)
  4-fumarylacetoacetate + H2O = acetoacetate + fumarate + H(+) [RHEA:10244]

Not placed at a step:
Other members. Genes: DME_LOCUS260 (A0A0N4U8L4)
